EMBL GEMs Microbacterium ginsengisoli DSM 18659: Alternate Carbon Metabolism
Organism: Microbacterium ginsengisoli DSM 18659
77 reactions and 55 genes.
The model file names no subsystems; reactions are grouped by the subsystem or pathway that their identifiers have in BiGG, VMH, KEGG or MetaCyc, so a group may be only a fragment of its pathway.

1. S-Propane-1,2-diol facilitated transport (12PPDt)
   (S)-Propane-1,2-diol [extracellular space] <-> (S)-Propane-1,2-diol [cytosol]

2. 2hh24dd hydratase (2HH24DDH1)
   H2O + 2-Hydroxyhepta-2-4-dienedioate -> 2,4-Dihydroxyhept-2-enedioate  (cytosol)
   Genes: hpaH

3. 2,4-dihydroxyhept-2-ene-1,7-dioic acid aldolase (DHEDAA), EC 4.1.2.52
   2,4-Dihydroxyhept-2-enedioate -> Pyruvate + Succinic semialdehyde  (cytosol)
   Genes: RR49_RS11280

4. 2-dehydro-3-deoxy-6-phosphogalactonate aldolase (DDPGALA), EC 4.1.2.55
   2-Dehydro-3-deoxy-D-galactonate 6-phosphate <-> Glyceraldehyde 3-phosphate + Pyruvate  (cytosol)

5. Methylisocitrate lyase (MCITL2), EC 4.1.3.30
   Methylisocitrate <-> Pyruvate + Succinate  (cytosol)
   Genes: prpB

6. 3-hydroxycinnamate hydroxylase (3HCINNMH), EC 1.14.13.127
   3-hydroxycinnamic acid + H+ + NADH + O2 -> 2,3-dihydroxicinnamic acid + H2O + NAD+  (cytosol)
   Genes: RR49_RS11320

7. 2,3-dihydroxycinnamate 1,2-dioxygenase (DHCINDO), EC 1.13.11.16
   2,3-dihydroxicinnamic acid + O2 -> H+ + 2-hydroxy-6-ketononatrienedioate  (cytosol)
   Genes: RR49_RS04780

8. 2-hydroxy-6-ketononotrienedioate hydrolase (HKNTDH), EC 3.7.1.14
   H2O + 2-hydroxy-6-ketononatrienedioate -> Fumarate + H+ + 2-Oxopent-4-enoate  (cytosol)
   Genes: pip or RR49_RS12960

9. 2-oxopent-4-enoate hydratase (OP4ENH), EC 4.2.1.80
   H2O + 2-Oxopent-4-enoate -> 4-Hydroxy-2-oxopentanoate  (cytosol)
   Genes: hpaH

10. 4-hydroxy-2-oxopentanoate aldolase (HOPNTAL), EC 4.1.3.39
   4-Hydroxy-2-oxopentanoate -> Acetaldehyde + Pyruvate  (cytosol)

11. Aldehyde dehydrogenase (acetaldehyde, NAD) (ALDD2x), EC 1.2.1.5
   Acetaldehyde + H2O + NAD+ -> Acetate + 2 H+ + NADH  (cytosol)
   Genes: RR49_RS07865 or exaC or RR49_RS13300

12. Aldehyde dehydrogenase (acetaldehyde, NADP) (ALDD2y), EC 1.2.1.5
   Acetaldehyde + H2O + NADP+ -> Acetate + 2 H+ + NADPH  (cytosol)
   Genes: exaC or RR49_RS13300

13. 3-(3-hydroxy-phenyl)propionate hydroxylase (3HPPPNH), EC 1.14.13.127
   3-(3-hydroxy-phenyl)propionate + H+ + NADH + O2 -> 3-(2,3-Dihydroxyphenyl)propanoate + H2O + NAD+  (cytosol)
   Genes: RR49_RS11320

14. 2,3-dihydroxypheylpropionate 1,2-dioxygenase (HPPPNDO), EC 1.13.11.16
   3-(2,3-Dihydroxyphenyl)propanoate + O2 -> H+ + 2-Hydroxy-6-oxonona-2,4-diene-1,9-dioate  (cytosol)
   Genes: RR49_RS04780

15. 2-hydroxy-6-ketonona-2,4-dienedioic acid hydrolase (HKNDDH), EC 3.7.1.14
   H2O + 2-Hydroxy-6-oxonona-2,4-diene-1,9-dioate -> H+ + 2-Oxopent-4-enoate + Succinate  (cytosol)
   Genes: pip or RR49_RS12960

16. 5-dehydro-D-gluconate reductase (5DGLCNR), EC 1.1.1.69
   5-Dehydro-D-gluconate + H+ + NADPH <-> D-Gluconate + NADP+  (cytosol)
   Genes: RR49_RS08760

17. Gluconokinase (GNK), EC 2.7.1.12
   ATP + D-Gluconate -> 6-Phospho-D-gluconate + ADP + H+  (cytosol)
   Genes: RR49_RS13750

18. N-acetylglucosamine-6-phosphate deacetylase (AGDC), EC 3.5.1.25
   N-Acetyl-D-glucosamine 6-phosphate + H2O -> Acetate + D-Glucosamine 6-phosphate  (cytosol)
   Genes: nagA

19. Glucosamine-6-phosphate deaminase (G6PDA), EC 3.5.99.6
   D-Glucosamine 6-phosphate + H2O -> D-Fructose 6-phosphate + Ammonium  (cytosol)
   Genes: RR49_RS00820

20. D-fructose 6-phosphate phosphatase (F6PP)
   D-Fructose 6-phosphate + H2O -> D-Fructose + Phosphate  (cytosol)
   Genes: WP_084603748.1

21. Hexokinase (D-fructose:ATP) (HEX7), EC 2.7.1.4
   ATP + D-Fructose -> ADP + D-Fructose 6-phosphate + H+  (cytosol)
   Genes: RR49_RS09110

22. Mannitol-1-phosphate 5-dehydrogenase (M1PD), EC 1.1.1.17
   D-Mannitol 1-phosphate + NAD+ <-> D-Fructose 6-phosphate + H+ + NADH  (cytosol)
   Genes: RR49_RS11515

23. Mannose-6-phosphate isomerase (MAN6PI), EC 5.3.1.8
   D-Mannose 6-phosphate <-> D-Fructose 6-phosphate  (cytosol)
   Genes: RR49_RS11475 or manA or WP_084603777.1

24. Xylose isomerase (XYLI2), EC 5.3.1.5
   D-Glucose <-> D-Fructose  (cytosol)
   Genes: xylA

25. Aldehyde dehydrogenase (phenylacetaldehyde, NAD) (ALDD19xr), EC 1.2.1.5
   H2O + NAD+ + Phenylacetaldehyde <-> 2 H+ + NADH + Phenylacetic acid  (cytosol)
   Genes: RR49_RS13300

26. Aldehyde dehydrogenase (propanal, NADP) (ALDD3y)
   H2O + NADP+ + Propanal -> 2 H+ + NADPH + Propionate (n-C3:0)  (cytosol)
   Genes: exaC

27. Aldehyde dehydrogenase (butanal, NAD) (ALDD4)
   Butanal + H2O + NAD+ -> Butyrate (n-C4:0) + 2 H+ + NADH  (cytosol)
   Genes: RR49_RS13300

28. Butyraldehyde:ferredoxin oxidoreductase (BUTAFDOR)
   Butanal + H2O + Ferredoxin (oxidized form 4:2) <-> Butyrate (n-C4:0) + 3 H+ + Ferredoxin (reduced form 4:2)  (cytosol)

29. Allantoate amidohydrolase (ALLTAMH), EC 3.5.3.9
   Allantoate + 2 H+ + 2 H2O -> CO2 + 2 Ammonium + (-)-Ureidoglycolate  (cytosol)
   Genes: RR49_RS10305

30. Arginine deiminase (ARGDr), EC 3.5.3.6
   L-Arginine + H2O -> L-Citrulline + Ammonium  (cytosol)
   Genes: ddaH

31. 3,5-cyclic-nucleotide phosphodiesterase (CDGUNPD)
   H2O + Cyclic diguanosine monophosphate -> H+ + 5-Phosphoguanylyl(3->5)guanosine  (cytosol)
   Genes: WP_045247571.1 or RR49_RS10180

32. Cytidine hydrolase (CYTDH), EC 3.2.2.8
   Cytidine + H2O -> Cytosine + D-Ribose  (cytosol)
   Genes: WP_045247196.1

33. Ribokinase (RBK), EC 2.7.1.15
   ATP + D-Ribose -> ADP + H+ + Alpha-D-Ribose 5-phosphate  (cytosol)
   Genes: RR49_RS04300

34. Ribose 5-phosphate phosphatase (R5PP)
   H2O + Alpha-D-Ribose 5-phosphate -> Phosphate + D-Ribose  (cytosol)
   Genes: WP_084603748.1

35. 2-dehydro-3-deoxygluconokinase (DDGLK), EC 2.7.1.45
   2-Dehydro-3-deoxy-D-gluconate + ATP -> 2-Dehydro-3-deoxy-D-gluconate 6-phosphate + ADP + H+  (cytosol)
   Genes: RR49_RS09350

36. Fatty acid oxidation (Butanoyl-CoA ) (FAO4)
   Butanoyl-CoA + FAD + H2O + NAD+ -> Acetoacetyl-CoA + FADH2 + H+ + NADH  (cytosol)

37. Fructose-1-phosphate kinase (FRUK), EC 2.7.1.56
   ATP + D-Fructose 1-phosphate -> ADP + D-Fructose 1,6-bisphosphate + H+  (cytosol)
   Genes: RR49_RS12785

38. Galactonate dehydratase (GALCTND), EC 4.2.1.6
   D-Galactonate -> 2-Dehydro-3-deoxy-D-galactonate + H2O  (cytosol)
   Genes: RR49_RS09430

39. 2-dehydro-3-deoxygalactonokinase (DDGALK), EC 2.7.1.58
   2-Dehydro-3-deoxy-D-galactonate + ATP -> 2-Dehydro-3-deoxy-D-galactonate 6-phosphate + ADP + H+  (cytosol)

40. Hydroxypyruvate isomerase (HPYRI), EC 5.3.1.22
   Hydroxypyruvate <-> 2-Hydroxy-3-oxopropanoate  (cytosol)
   Genes: WP_045247797.1

41. Ketoinositol reductase (INOSR)
   Myo-Inositol + NADP+ <-> H+ + NADPH + 2-Inosose  (cytosol)
   Genes: WP_084603859.1

42. 2-methylcitrate synthase (MCITS), EC 2.3.3.5
   H2O + Oxaloacetate + Propanoyl-CoA -> 2-Methylcitrate + CoA + H+  (cytosol)

43. Maltodextrin glucosidase (maltoheptaose) (MLTG5), EC 3.2.1.20
   H2O + Maltoheptaose -> D-Glucose + Maltohexaose  (cytosol)
   Genes: yicI

44. Maltodextrin glucosidase (maltohexaose) (MLTG4), EC 3.2.1.20
   H2O + Maltohexaose -> D-Glucose + Maltopentaose  (cytosol)
   Genes: yicI

45. Maltodextrin glucosidase (maltopentaose) (MLTG3), EC 3.2.1.74
   H2O + Maltopentaose -> D-Glucose + Maltotetraose  (cytosol)
   Genes: yicI

46. Maltodextrin glucosidase (maltotetraose) (MLTG2)
   H2O + Maltotetraose -> D-Glucose + Maltotriose  (cytosol)
   Genes: yicI

47. Maltodextrin glucosidase (maltotriose) (MLTG1), EC 3.2.1.20
   H2O + Maltotriose -> D-Glucose + Maltose  (cytosol)
   Genes: yicI

48. Maltose trehalose isomerase (MTI), EC 5.4.99.16
   Trehalose <-> Maltose  (cytosol)
   Genes: RR49_RS12445

49. Ring 1,2-phenylacetyl-CoA epoxidase (NADPH) (PACCOAE)
   H+ + NADPH + O2 + Phenylacetyl-CoA -> H2O + NADP+ + Ring 1,2-epoxyphenylacetyl-CoA  (cytosol)

50. Ring 1,2-epoxyphenylacetyl-CoA isomerase (oxepin-CoA forming) (REPHACCOAI)
   Ring 1,2-epoxyphenylacetyl-CoA <-> 2-oxepin-2(3H)-ylideneacetyl-CoA  (cytosol)
   Genes: RR49_RS07470

51. Oxepin-CoA hydrolase/ 3-oxo-5,6-dehydrosuberyl-CoA semialdehyde dehydrogenase (NADP+) (OXCOAHDH)
   2-oxepin-2(3H)-ylideneacetyl-CoA + 2 H2O + NADP+ -> 3-oxo-5,6-dehydrosuberyl-CoA + 2 H+ + NADPH  (cytosol)
   Genes: RR49_RS00870

52. 3-oxo-5,6-dehydrosuberyl-CoA thiolase (OXDHCOAT), EC 2.3.1.223
   3-oxo-5,6-dehydrosuberyl-CoA + CoA -> 2,3-dehydroadipyl-CoA + Acetyl-CoA  (cytosol)
   Genes: RR49_RS04665 and RR49_RS07470

53. 2,3-dehydroadipyl-CoA hydratase (DHACOAH), EC 4.2.1.17
   2,3-dehydroadipyl-CoA + H2O <-> (3S)-3-Hydroxyadipyl-CoA  (cytosol)
   Genes: RR49_RS04700 or RR49_RS10515

54. 3-hydroxyadipyl-CoA dehydrogenase (NAD+) (HADPCOADH3), EC 1.1.1.35
   (3S)-3-Hydroxyadipyl-CoA + NAD+ <-> H+ + NADH + 3-Oxoadipyl-CoA  (cytosol)

55. Phosphoglycolate phosphatase (PGLYCP), EC 3.1.3.18
   2-Phosphoglycolate + H2O -> Glycolate + Phosphate  (cytosol)
   Genes: RR49_RS09965 or WP_045248137.1 or WP_084603744.1

56. Glycolate oxidase (GLYCTO2)
   Glycolate + Ubiquinone-8 -> Glyoxylate + Ubiquinol-8  (cytosol)
   Genes: WP_048809478.1

57. Glycolate oxidase (GLYCTO3)
   Glycolate + Menaquinone 8 -> Glyoxylate + Menaquinol 8  (cytosol)
   Genes: WP_048809478.1

58. Glycolate oxidase (GLYCTO4)
   2-Demethylmenaquinone 8 + Glycolate -> 2-Demethylmenaquinol 8 + Glyoxylate  (cytosol)
   Genes: WP_048809478.1

59. Phosphoglucomutase (PGMT), EC 5.4.2.5
   D-Glucose 1-phosphate <-> D-Glucose 6-phosphate  (cytosol)
   Genes: pgm or WP_084603744.1

60. Alpha,alpha-trehalose-phosphate synthase (UDP-forming) (TRE6PS), EC 2.4.1.15
   D-Glucose 6-phosphate + UDPglucose -> H+ + Alpha,alpha'-Trehalose 6-phosphate + UDP  (cytosol)
   Genes: WP_045248566.1

61. Phosphomannomutase (PMANM), EC 5.4.2.8
   D-Mannose 1-phosphate <-> D-Mannose 6-phosphate  (cytosol)
   Genes: glmM or RR49_RS11550

62. Mannose 6-phosphate phosphatase (MN6PP)
   H2O + D-Mannose 6-phosphate -> D-Mannose + Phosphate  (cytosol)
   Genes: RR49_RS08530 or WP_084603748.1

63. Hexokinase (D-mannose:ATP) (HEX4), EC 2.7.1.7
   ATP + D-Mannose -> ADP + H+ + D-Mannose 6-phosphate  (cytosol)

64. Phosphopentomutase 2 (deoxyribose) (PPM2), EC 5.4.2.7
   2-Deoxy-D-ribose 1-phosphate <-> 2-Deoxy-D-ribose 5-phosphate  (cytosol)

65. Deoxyribose-phosphate aldolase (DRPA), EC 4.1.2.4
   2-Deoxy-D-ribose 5-phosphate -> Acetaldehyde + Glyceraldehyde 3-phosphate  (cytosol)
   Genes: deoC

66. L-rhamnose isomerase (RMI), EC 5.3.1.14
   L-Rhamnose <-> L-Rhamnulose  (cytosol)
   Genes: rhaI

67. Rhamnulokinase (RMK), EC 2.7.1.5
   ATP + L-Rhamnulose -> ADP + H+ + L-Rhamnulose 1-phosphate  (cytosol)
   Genes: RR49_RS02605

68. Rhamnulose-1-phosphate aldolase (RMPA), EC 4.1.2.19
   L-Rhamnulose 1-phosphate <-> Dihydroxyacetone phosphate + L-Lactaldehyde  (cytosol)

69. Lactaldehyde dehydrogenase (LCADi), EC 1.2.1.22
   H2O + L-Lactaldehyde + NAD+ -> 2 H+ + L-Lactate + NADH  (cytosol)
   Genes: exaC or RR49_RS13300

70. UDPglucose 4-epimerase (UDPG4E), EC 5.1.3.2
   UDPglucose <-> UDPgalactose  (cytosol)
   Genes: galE

71. Uridine hydrolase (URIH), EC 3.2.2.3
   H2O + Uridine -> D-Ribose + Uracil  (cytosol)
   Genes: WP_045247196.1

72. Xylose isomerase (XYLI1), EC 5.3.1.5
   D-Xylose <-> D-Xylulose  (cytosol)
   Genes: xylA

73. Xylulokinase (XYLK), EC 2.7.1.17
   ATP + D-Xylulose -> ADP + H+ + D-Xylulose 5-phosphate  (cytosol)
   Genes: xylB

74. Formyl-CoA Transferase (FORCT), EC 2.8.3.16
   Formyl-CoA + Oxalate <-> Formate + Oxalyl-CoA  (cytosol)
   Genes: RR49_RS09415

75. Oxalyl-CoA decarboxylase (OXCDC), EC 4.1.1.8
   H+ + Oxalyl-CoA -> CO2 + Formyl-CoA  (cytosol)

76. Glycerol-3-phosphatase (G3PT), EC 3.1.3.21
   Glycerol 3-phosphate + H2O -> Glycerol + Phosphate  (cytosol)
   Genes: WP_084603748.1

77. Glycerol kinase (GLYK), EC 2.7.1.30
   ATP + Glycerol -> ADP + Glycerol 3-phosphate + H+  (cytosol)
   Genes: glpK